Organism: Actinacidiphila guanduensis. Proteins placed by automatic annotation (unreviewed entries).

Sub-pathway: D-glyceraldehyde 3-phosphate and glycerone phosphate from D-glucose
Step 2 of 4: glucose-6-phosphate isomerase (EC 5.3.1.9). Genes: pgi (SAMN05216259_105408, A0A1H0DYT1)
  alpha-D-glucose 6-phosphate = beta-D-fructose 6-phosphate [RHEA:11816]
Step 3 of 4: 6-phosphofructokinase (EC 2.7.1.11). Genes: pfkA (SAMN05216259_10388, A0A1G9ZAZ8), pfkA (SAMN05216259_104512, A0A1H0CD94)
  beta-D-fructose 6-phosphate + ATP = beta-D-fructose 1,6-bisphosphate + ADP + H(+) [RHEA:16109]
Step 4 of 4: fructose-bisphosphate aldolase (EC 4.1.2.13). Genes: SAMN05216259_11541 (A0A1H0P362)
  beta-D-fructose 1,6-bisphosphate = D-glyceraldehyde 3-phosphate + dihydroxyacetone phosphate [RHEA:14729]

Sub-pathway: D-glyceraldehyde 3-phosphate from glycerone phosphate
Step 1 of 1: triose-phosphate isomerase (EC 5.3.1.1). Genes: tpiA (SAMN05216259_105396, A0A1H0DYD1)
  D-glyceraldehyde 3-phosphate = dihydroxyacetone phosphate [RHEA:18585]

Sub-pathway: pyruvate from D-glyceraldehyde 3-phosphate
Step 2 of 5: phosphoglycerate kinase (EC 2.7.2.3). Genes: pgk (SAMN05216259_105395, A0A1H0DXT7)
  (2R)-3-phosphoglycerate + ATP = (2R)-3-phospho-glyceroyl phosphate + ADP [RHEA:14801]
Step 3 of 5: phosphoglycerate mutase (2,3-diphosphoglycerate-dependent) (EC 5.4.2.11); phosphoglycerate mutase (2,3-diphosphoglycerate-independent) (EC 5.4.2.12). Genes: gpmA (SAMN05216259_12027, A0A1H0QWU8)
  (2R)-2-phosphoglycerate = (2R)-3-phosphoglycerate [RHEA:15901]
Step 4 of 5: phosphopyruvate hydratase (EC 4.2.1.11). Genes: eno (SAMN05216259_10668, A0A1H0EX67)
  (2R)-2-phosphoglycerate = phosphoenolpyruvate + H2O [RHEA:10164]
Step 5 of 5: pyruvate kinase (EC 2.7.1.40). Genes: SAMN05216259_10392 (A0A1G9ZC98), SAMN05216259_105357 (A0A1H0DUB8)
  pyruvate + ATP = phosphoenolpyruvate + ADP + H(+) [RHEA:18157]

Pathway: glycolysis (carbohydrate degradation) in Actinacidiphila guanduensis.
